# Alanine, aspartate and glutamate metabolism - Gottschalkia acidurici
KEGG pathway cad00250
Organism: Gottschalkia acidurici (Prokaryotes > Bacteria > other Bacillota > Gottschalkia)
Projected from a reference pathway through KEGG orthologs, so not all of it need apply to this organism.
Class: Metabolism > Amino acid metabolism

Reactions:
* L-Glutamate <=> Ammonia + 2-Oxoglutarate. L-Glutamate + NADP+ + H2O <=> 2-Oxoglutarate + Ammonia + NADPH + H+ (R00248, EC 1.4.1.13, 1.4.1.4). Catalysed by glutamate dehydrogenase (NADP+): gdh (Curi_c02830); glutamate synthase (NADPH) small chain: Curi_c11830.
* L-Glutamine + 2-Oxoglutarate => L-Glutamate. 2 L-Glutamate + NADP+ <=> L-Glutamine + 2-Oxoglutarate + NADPH + H+ (R00114, EC 1.4.1.13). Catalysed by glutamate synthase (NADPH) small chain: Curi_c11830.
* L-Glutamate => L-Glutamine. ATP + L-Glutamate + Ammonia <=> ADP + Orthophosphate + L-Glutamine (R00253, EC 6.3.1.2). Catalysed by glutamine synthetase: glnA (Curi_c20860).
* L-Glutamine => Ammonia + L-Glutamate. L-Glutamine + H2O <=> L-Glutamate + Ammonia (R00256, EC 6.3.5.5). Catalysed by carbamoyl-phosphate synthase large subunit: carB (Curi_c23250); carbamoyl-phosphate synthase small subunit: carA (Curi_c23260).
* L-Glutamine => Carbamoyl phosphate. 2 ATP + L-Glutamine + HCO3- + H2O <=> 2 ADP + Orthophosphate + L-Glutamate + Carbamoyl phosphate (R00575, EC 6.3.5.5). Catalysed by carbamoyl-phosphate synthase large subunit: carB; carbamoyl-phosphate synthase small subunit: carA.
* L-Glutamine => D-Glucosamine 6-phosphate. L-Glutamine + D-Fructose 6-phosphate <=> L-Glutamate + D-Glucosamine 6-phosphate (R00768, EC 2.6.1.16). Catalysed by glutamine---fructose-6-phosphate transaminase (isomerizing): glmS (Curi_c21840).
* L-Aspartate <=> Oxaloacetate. L-Aspartate + 2-Oxoglutarate <=> Oxaloacetate + L-Glutamate (R00355, EC 2.6.1.1). Catalysed by aspartate aminotransferase: aspB1 (Curi_c15360); aspartate aminotransferase: aspB2 (Curi_c23220).
* L-Aspartate => Oxaloacetate. L-Aspartate + H2O + Oxygen <=> Oxaloacetate + Ammonia + Hydrogen peroxide (R00357, EC 1.4.3.16). Catalysed by L-aspartate oxidase: nadB (Curi_c00200).
* L-Aspartate => L-Asparagine. ATP + L-Aspartate + Ammonia <=> AMP + Diphosphate + L-Asparagine (R00483, EC 6.3.1.1). Catalysed by aspartate--ammonia ligase: asnA (Curi_c12490).
* L-Aspartate => N-Carbamoyl-L-aspartate. Carbamoyl phosphate + L-Aspartate <=> Orthophosphate + N-Carbamoyl-L-aspartate (R01397, EC 2.1.3.2). Catalysed by aspartate carbamoyltransferase catalytic subunit: pyrB (Curi_c07020); aspartate carbamoyltransferase regulatory subunit: pyrI (Curi_c07030).
* L-Aspartate => N-(L-Arginino)succinate. ATP + L-Citrulline + L-Aspartate <=> AMP + Diphosphate + N-(L-Arginino)succinate (R01954, EC 6.3.4.5). Catalysed by argininosuccinate synthase: argG (Curi_c06880).
* N-(L-Arginino)succinate => Fumarate. N-(L-Arginino)succinate <=> Fumarate + L-Arginine (R01086, EC 4.3.2.1). Catalysed by argininosuccinate lyase: argH (Curi_c06890).
